One subsystem of EMBL GEMs Streptomyces vitaminophilus DSM 41686, a genome-scale metabolic model of Streptomyces vitaminophilus DSM 41686: 12 reactions and 10 genes.
The model file names no subsystems; reactions are grouped by the subsystem or pathway that their identifiers have in BiGG, VMH, KEGG or MetaCyc, so a group may be only a fragment of its pathway.

- Glycolaldehyde + H2O + NAD+ => Glycolate + 2 H+ + NADH in the cytosol. Glycolaldehyde dehydrogenase (EC 1.2.1.21), encoded by WP_018381957.1 or WP_018386602.1 or WP_026220184.1.
- ATP + 2 Amino 4 hydroxy 6 hydroxymethyl 7 8 dihydropteridine => AMP + H+ + 2 Amino 4 hydroxy 6 hydroxymethyl 7 8 dihydropteridine diphosphate in the cytosol. 2-amino-4-hydroxy-6-hydroxymethyldihydropteridine diphosphokinase, no gene assigned.
- 4-Aminobenzoate + 2 Amino 4 hydroxy 6 hydroxymethyl 7 8 dihydropteridine diphosphate => Dihydropteroate + Diphosphate in the cytosol. Dihydropteroate synthase (EC 2.5.1.15), encoded by WP_040910676.1 or WP_040912132.1.
- 5,10-Methylenetetrahydrofolate + NADP+ <=> 5,10-Methenyltetrahydrofolate + NADPH in the cytosol. Methylenetetrahydrofolate dehydrogenase (NADP) (EC 1.5.1.5), encoded by WP_026219905.1.
- H2O + 5,10-Methenyltetrahydrofolate <=> 10-Formyltetrahydrofolate + H+ in the cytosol. Methenyltetrahydrofolate cyclohydrolase (EC 3.5.4.9), encoded by WP_026219905.1.
- 10-Formyltetrahydrofolate + H2O => Formate + H+ + 5,6,7,8-Tetrahydrofolate in the cytosol. Formyltetrahydrofolate deformylase (EC 3.5.1.10), encoded by WP_026220411.1.
- H2O + 5,10-Methenyltetrahydrofolate => 5-Formyltetrahydrofolate + H+ in the cytosol. Tetrahydrofolate aminomethyltransferase (EC 2.1.2.10), encoded by WP_018386572.1.
- 5-Formyltetrahydrofolate + ATP => ADP + 5,10-Methenyltetrahydrofolate + Phosphate in the cytosol. 5 formethyltetrahydrofolate cyclo ligase (EC 6.3.3.2), encoded by WP_051087521.1.
- 5,10-Methylenetetrahydrofolate + NAD+ => 5,10-Methenyltetrahydrofolate + NADH in the cytosol. Methylenetetrahydrofolate dehydrogenase  NAD (EC 1.5.1.15), encoded by WP_026219905.1.
- 2 H+ + 5,10-Methylenetetrahydrofolate + NADH => 5-Methyltetrahydrofolate + NAD+ in the cytosol. 5,10-methylenetetrahydrofolate reductase (NADH) (EC 1.5.1.20), encoded by WP_018382643.1.
- H+ + 5,10-Methylenetetrahydrofolate + NADH => 5-Methyltetrahydrofolate + NAD+ in the cytosol. 5,10-methylenetetrahydrofolate reductase (NADH) (EC 1.5.1.20), encoded by WP_018382643.1.
- 2 H+ + 5,10-Methylenetetrahydrofolate + NADPH => 5-Methyltetrahydrofolate + NADP+ in the cytosol. 5 10 methylenetetrahydrofolatereductase  NADPH (EC 1.5.1.20), encoded by WP_018382643.1.

Genes: WP_040910676.1, WP_040912132.1, WP_051087521.1, WP_026220411.1, WP_018381957.1, WP_018386602.1, WP_026220184.1, WP_026219905.1, WP_018382643.1, WP_018386572.1

Subsystem: Folate Metabolism